(R)-pantothenate biosynthesis in Calidifontibacter indicus

Class: Cofactor biosynthesis. Proteins placed by automatic annotation (unreviewed entries).

Sub-pathway: (R)-pantoate from 3-methyl-2-oxobutanoate
Step 1 of 2: 3-methyl-2-oxobutanoate hydroxymethyltransferase (EC 2.1.2.11). Genes: panB (DFJ65_1910, A0A3D9V1A0)
  (6R)-5,10-methylene-5,6,7,8-tetrahydrofolate + 3-methyl-2-oxobutanoate + H2O = 2-dehydropantoate + (6S)-5,6,7,8-tetrahydrofolate [RHEA:11824]

Sub-pathway: beta-alanine from L-aspartate
Step 1 of 1: aspartate 1-decarboxylase (EC 4.1.1.11). Genes: panD (DFJ65_2624, A0A3D9UY89)
  L-aspartate + H(+) = beta-alanine + CO2 [RHEA:19497]

Sub-pathway: (R)-pantothenate from (R)-pantoate and beta-alanine
Step 1 of 1: pantoate--beta-alanine ligase (AMP-forming) (EC 6.3.2.1). Genes: panC (DFJ65_0982, A0A3D9UKK2)
  (R)-pantoate + beta-alanine + ATP = (R)-pantothenate + AMP + diphosphate + H(+) [RHEA:10912]
